Organism: Aristophania vespae DM15PD, genome GCF_022459015.1 (Alphaproteobacteria); 11 of 18 orthologous groups of one pathway present.

- GpsA, Glycerol-3-phosphate dehydrogenase (COG0240; EC 1.1.1.94): DM15PD_RS08345 (WP_160618459.1, 325 aa)
  (1) sn-glycerol 3-phosphate + NAD(+) = dihydroxyacetone phosphate + NADH + H(+). (2) sn-glycerol 3-phosphate + NADP(+) = dihydroxyacetone phosphate + NADPH + H(+)
- DAK1, Dihydroxyacetone kinase (COG2376; EC 2.7.1.29;EC 2.7.1.121): DM15PD_RS07225 (WP_201740055.1, 590 aa), DM15PD_RS07685 (WP_272915551.1, 541 aa)
  dihydroxyacetone + ATP = dihydroxyacetone phosphate + ADP + H(+); dihydroxyacetone + phosphoenolpyruvate = dihydroxyacetone phosphate + pyruvate
- GldA, Glycerol dehydrogenase (COG0371; EC 1.1.1.6): DM15PD_RS07645 (WP_160618344.1, 369 aa)
  glycerol + NAD(+) = dihydroxyacetone + NADH + H(+)
- Idi, Isopentenyldiphosphate isomerase (COG1443; EC 5.3.3.2): DM15PD_RS01810 (WP_272915885.1, 282 aa)
  isopentenyl diphosphate = dimethylallyl diphosphate
- Dxr, 1-deoxy-D-xylulose 5-phosphate reductoisomerase (COG0743; EC 1.1.1.267): DM15PD_RS08065 (WP_272915584.1, 396 aa)
  2-C-methyl-D-erythritol 4-phosphate + NADP(+) = 1-deoxy-D-xylulose 5-phosphate + NADPH + H(+)
- IspA, Geranylgeranyl pyrophosphate synthase (COG0142; EC 2.5.1.10): DM15PD_RS01295 (WP_160619443.1, 315 aa), DM15PD_RS02400 (WP_160618879.1, 299 aa)
  isopentenyl diphosphate + (2E)-geranyl diphosphate = (2E,6E)-farnesyl diphosphate + diphosphate
- IspD, 2-C-methyl-D-erythritol 4-phosphate cytidylyltransferase (COG1211; EC 2.7.7.60): DM15PD_RS07435 (WP_272915527.1, 399 aa)
  2-C-methyl-D-erythritol 4-phosphate + CTP + H(+) = 4-CDP-2-C-methyl-D-erythritol + diphosphate
- IspE, 4-diphosphocytidyl-2-C-methyl-D-erythritol 2-phosphate synthase (COG1947; EC 2.7.1.148): DM15PD_RS03220 (WP_272916014.1, 299 aa)
  4-CDP-2-C-methyl-D-erythritol + ATP = 4-CDP-2-C-methyl-D-erythritol 2-phosphate + ADP + H(+)
- IspF, 2-C-methyl-D-erythritol 2,4-cyclodiphosphate synthase (COG0245; EC 4.6.1.12): DM15PD_RS07435 (WP_272915527.1, 399 aa)
  4-CDP-2-C-methyl-D-erythritol 2-phosphate = 2-C-methyl-D-erythritol 2,4-cyclic diphosphate + CMP
- IspG, 4-hydroxy-3-methylbut-2-enyl diphosphate synthase IspG/GcpE (COG0821; EC 1.17.7.1;EC 1.17.7.3): DM15PD_RS01545 (WP_160618747.1, 380 aa)
  (2E)-4-hydroxy-3-methylbut-2-enyl diphosphate + 2 oxidized [2Fe-2S]-[ferredoxin] + H2O = 2-C-methyl-D-erythritol 2,4-cyclic diphosphate + 2 reduced [2Fe-2S]-[ferredoxin] + H(+); (2E)-4-hydroxy-3-methylbut-2-enyl diphosphate + oxidized [flavodoxin] + H2O + 2 H(+) = 2-C-methyl-D-erythritol 2,4-cyclic diphosphate + reduced [flavodoxin]
- IspH, 4-Hydroxy-3-methylbut-2-enyl diphosphate reductase IspH (COG0761; EC 1.17.7.4): DM15PD_RS02140 (WP_272915914.1, 344 aa)
  (1) isopentenyl diphosphate + 2 oxidized [2Fe-2S]-[ferredoxin] + H2O = (2E)-4-hydroxy-3-methylbut-2-enyl diphosphate + 2 reduced [2Fe-2S]-[ferredoxin] + 2 H(+). (2) dimethylallyl diphosphate + 2 oxidized [2Fe-2S]-[ferredoxin] + H2O = (2E)-4-hydroxy-3-methylbut-2-enyl diphosphate + 2 reduced [2Fe-2S]-[ferredoxin] + 2 H(+)
Not found in this genome: GlpA (COG0578), PksG (COG3425), HMG1 (COG1257), ERG12 (COG1577), ERG8 (COG3890), MVD1 (COG3407), LldD (COG1304)

Pathway or system: Isoprenoid biosynthesis.
